Aromatic amino acid biosynthesis in Candidatus Pacearchaeota archaeon

Genome GCA_026016245.1 (Other_Archaea); 1 of 23 orthologous groups present.

- TrpD, Anthranilate phosphoribosyltransferase glycosyltransferase domain (COG0547; EC 2.4.2.18): IB618_01205 (UZE94175.1, 362 aa)
  N-(5-phospho-beta-D-ribosyl)anthranilate + diphosphate = 5-phospho-alpha-D-ribose 1-diphosphate + anthranilate
Not found in this genome: AroGA (COG2876), AroG1 (COG0722), AroG2 (COG3200), AroB (COG0337), AroD (COG0710), AroQ (COG0757), AroE (COG0169), AroK (COG0703), AroK2 (COG1685), AroA (COG0128), AroC (COG0082), PheA (COG1605), AroH (COG4401), PheA2 (COG0077), TyrA (COG0287), TrpE (COG0147), PabA (COG0512), TrpF (COG0135), TrpC (COG0134), TrpA (COG0159), TrpB (COG0133), TrpB2 (COG1350)
